Organism: Nocardia bhagyanarayanae. Proteins placed by automatic annotation (unreviewed entries).

Member: enoyl-CoA hydratase (EC 4.2.1.17); 3-hydroxyacyl-CoA dehydrogenase (EC 1.1.1.35). Genes: FB390_0916 (A0A543F657)
  a (3S)-3-hydroxyacyl-CoA = a (2E)-enoyl-CoA + H2O [RHEA:16105]
  a (3S)-3-hydroxyacyl-CoA + NAD(+) = a 3-oxoacyl-CoA + NADH + H(+) [RHEA:22432]
  a 4-saturated-(3S)-3-hydroxyacyl-CoA = a (3E)-enoyl-CoA + H2O [RHEA:20724]
Other members. Genes: FB390_0796 (A0A543F5V0)

Pathway: fatty acid beta-oxidation (lipid metabolism) in Nocardia bhagyanarayanae.
